ecModel (Yeast-Species-GEMs, ec_Kluyveromyces_lactis_GEM): Exchange and demand reactions
Organism: Kluyveromyces lactis
486 reactions.

Boundary reactions, extracellular, leaves the system: (1->3)-beta-D-glucan; (R)-carnitine; (R)-lactate; (R)-mevalonate; (R)-pantothenate; (R,R)-2,3-butanediol; (S)-3-methyl-2-oxopentanoate; (S)-lactate; (S)-malate; 1-(sn-glycero-3-phospho)-1D-myo-inositol; 1-acylglycerophosphocholine; 2'-deoxyadenosine; 2'-deoxyguanosine; 2'-deoxyinosine; 2'-deoxyuridine; 2-isopropylmalate; 2-methylbutanal; 2-methylbutanol; 2-methylbutyl acetate; 2-oxoglutarate; 2-phenylethanol; 3-methylbutanal; 4-aminobenzoate; 5-aminolevulinate; 5-formyltetrahydrofolic acid; 7,8-diaminononanoate; 8-amino-7-oxononanoate; 9H-xanthine; acetaldehyde; acetate; adenine; adenosine 3',5'-bismonophosphate; adenosine; allantoate; allantoin; trehalose; alpha-D-glucosamine 6-phosphate; ammonium; biotin; carbon dioxide; choline; citrate; cytidine; cytosine; D-arabinose; D-fructose; D-galactose; D-galacturonate; D-glucitol; D-mannose; D-ribose; D-xylose; decanoate; deoxycytidine; dTTP; episterol; ergosterol; ethanol; ethanolamine; ethyl acetate; fecosterol; FMN; folate; formate; fumarate; gamma-aminobutyrate; glutathione disulfide; glutathione; glycerol; L-glycine; glycolaldehyde; glyoxylate; guanine; guanosine; H+; hexadecanal; hypoxanthine; indol-3-ylacetaldehyde; inosine; iron(2+); isoamyl acetate; isoamylol; isobutanol; isobutyl acetate; isobutyraldehyde; L-alanine; L-arabinitol; L-arabinose; L-arginine; L-asparagine; L-aspartate; L-cysteine; L-glucitol; L-glutamate; L-glutamine; L-histidine; L-homoserine; L-isoleucine; L-leucine; L-lysine; L-methionine; L-phenylalanine; L-proline; L-serine; L-sorbose; L-threonine; L-tryptophan; L-tyrosine; L-valine; lanosterol; laurate; maltose; myo-inositol; N,N'-diformyldityrosine; nicotinate; NMN; octanoate; ornithine; oxaloacetate; palmitate; palmitoleate; pectin; phenethyl acetate; phenylacetaldehyde; phosphate; potassium; putrescine; pyridoxine; pyruvate; riboflavin; S-adenosyl-L-methionine; S-methyl-L-methionine; sn-glycero-3-phosphocholine; sodium; spermidine; spermine; stearate; succinate; sucrose; sulphate; sulphite; taurine; TDP; thiamine; TMP; thymidine; tryptophol; uracil; urea; uridine.

Boundary reactions, extracellular, leaves the system: H2O; xanthosine; xylitol; zymosterol; 14-demethyllanosterol; ergosta-5,7,22,24(28)-tetraen-3beta-ol; butyrate; hexanoate; oleate; myristate; raffinose; melibiose; cysteamine; methanol; Ala-Gly; 3-oxalomalate(3-); 6-O-alpha-D-glucopyranosyl-D-fructofuranose; 5-dehydro-D-gluconate; D-tagatose; turanose; D-glucose 6-phosphate; alpha-maltotriose; D-glucose 1-phosphate; methyl alpha-D-glucopyranoside; D-Glucosamine; glycerone; Ala-Gln; Ala-Leu; Gly-Gln; Ala-His; Gly-Asn; Ala-Glu; Gly-Met; Ala-Asp; Gly-Glu; Ala-Thr; Met-Ala; L-citrulline; 2-aminobutanoate; choline phosphate; glycerol 1-phosphate; 2-phospho-D-glyceric acid; GMP; 3-phospho-serine; O-phosphonatooxy-D-serine(2-); diphosphate; triphosphate; phosphoenolpyruvate; N(omega)-phospho-L-arginine; carbamoyl phosphate; O-phosphoethanolamine; cysteamine S-phosphate; guanosine 2'-monophosphate; glycerol 2-phosphate(2-); 3'-GMP; 2-phosphoglycolate; 6-phospho-D-gluconate; D-mannose 6-phosphate; 2',3'-cyclic GMP; O(4)-phospho-L-tyrosine; O-phospho-L-threonine; 3-phosphonato-D-glycerate(3-); adenosine 2'-phosphate; 3'-AMP; 2',3'-cyclic AMP; D-mannose 1-phosphate; AMP; N(alpha)-acetyl-L-methionine; L-Methionine S-oxide; 3-sulfino-L-alanine; N-acetyl-L-cysteine; L-cysteate; 2-hydroxyethane-1-sulfonate; acetoacetate; N-acetyl-L-glutamate; UMP; CMP; thymidine 5'-monophosphate; thymidine 3'-monophosphate; cytidine 2'-phosphate; uridine 2'-phosphate; 3'-UMP; 2',3'-cyclic CMP; 2',3'-cyclic UMP; chloride; Cu2(+); Mn(2+); Zn(2+); Mg(2+); Ca(2+).

Boundary reactions, extracellular, closed by default: D-glucose; oxygen; (1->3)-beta-D-glucan; (R)-carnitine; (R)-lactate; (R)-mevalonate; (R)-pantothenate; (R,R)-2,3-butanediol; (S)-3-methyl-2-oxopentanoate; (S)-lactate; (S)-malate; 1-(sn-glycero-3-phospho)-1D-myo-inositol; 1-acylglycerophosphocholine; 2'-deoxyadenosine; 2'-deoxyguanosine; 2'-deoxyinosine; 2'-deoxyuridine; 2-isopropylmalate; 2-methylbutanal; 2-methylbutanol; 2-methylbutyl acetate; 2-oxoglutarate; 2-phenylethanol; 3-methylbutanal; 4-aminobenzoate; 5-aminolevulinate; 5-formyltetrahydrofolic acid; 7,8-diaminononanoate; 8-amino-7-oxononanoate; 9H-xanthine; acetaldehyde; acetate; adenine; adenosine 3',5'-bismonophosphate; adenosine; allantoate; allantoin; trehalose; alpha-D-glucosamine 6-phosphate; biotin; carbon dioxide; choline; citrate; cytidine; cytosine; D-arabinose; D-fructose; D-galactose; D-galacturonate; D-glucitol; D-mannose; D-ribose; D-xylose; decanoate; deoxycytidine; dTTP; episterol; ergosterol; ethanol; ethanolamine; ethyl acetate; fecosterol; FMN; folate; formate; fumarate; gamma-aminobutyrate; glutathione disulfide; glutathione; glycerol; L-glycine; glycolaldehyde; glyoxylate; guanine; guanosine; hexadecanal; hypoxanthine; indol-3-ylacetaldehyde; inosine; isoamyl acetate; isoamylol; isobutanol; isobutyl acetate; isobutyraldehyde; L-alanine; L-arabinitol; L-arabinose; L-arginine; L-asparagine; L-aspartate; L-cysteine; L-glucitol; L-glutamate; L-glutamine; L-histidine; L-homoserine; L-isoleucine; L-leucine; L-lysine; L-methionine; L-phenylalanine; L-proline; L-serine; L-sorbose; L-threonine; L-tryptophan; L-tyrosine; L-valine; lanosterol; laurate; maltose; myo-inositol; N,N'-diformyldityrosine; nicotinate; NMN; octanoate; ornithine; oxaloacetate; palmitate; palmitoleate; pectin; phenethyl acetate; phenylacetaldehyde; putrescine; pyridoxine; pyruvate; riboflavin; S-adenosyl-L-methionine; S-methyl-L-methionine; sn-glycero-3-phosphocholine; spermidine; spermine; stearate; succinate; sucrose; sulphite; taurine; TDP; thiamine; TMP; thymidine; tryptophol; uracil; urea; uridine; xanthosine; xylitol; zymosterol; 14-demethyllanosterol; ergosta-5,7,22,24(28)-tetraen-3beta-ol.

Boundary reactions, extracellular, closed by default: butyrate; hexanoate; oleate; myristate; raffinose; melibiose; cysteamine; methanol; Ala-Gly; 3-oxalomalate(3-); 6-O-alpha-D-glucopyranosyl-D-fructofuranose; 5-dehydro-D-gluconate; D-tagatose; turanose; D-glucose 6-phosphate; alpha-maltotriose; D-glucose 1-phosphate; methyl alpha-D-glucopyranoside; D-Glucosamine; glycerone; Ala-Gln; Ala-Leu; Gly-Gln; Ala-His; Gly-Asn; Ala-Glu; Gly-Met; Ala-Asp; Gly-Glu; Ala-Thr; Met-Ala; L-citrulline; 2-aminobutanoate; choline phosphate; glycerol 1-phosphate; 2-phospho-D-glyceric acid; GMP; 3-phospho-serine; O-phosphonatooxy-D-serine(2-); diphosphate; triphosphate; phosphoenolpyruvate; N(omega)-phospho-L-arginine; carbamoyl phosphate; O-phosphoethanolamine; cysteamine S-phosphate; guanosine 2'-monophosphate; glycerol 2-phosphate(2-); 3'-GMP; 2-phosphoglycolate; 6-phospho-D-gluconate; D-mannose 6-phosphate; 2',3'-cyclic GMP; O(4)-phospho-L-tyrosine; O-phospho-L-threonine; 3-phosphonato-D-glycerate(3-); adenosine 2'-phosphate; 3'-AMP; 2',3'-cyclic AMP; D-mannose 1-phosphate; AMP; N(alpha)-acetyl-L-methionine; L-Methionine S-oxide; 3-sulfino-L-alanine; N-acetyl-L-cysteine; L-cysteate; 2-hydroxyethane-1-sulfonate; acetoacetate; N-acetyl-L-glutamate; UMP; CMP; thymidine 5'-monophosphate; thymidine 3'-monophosphate; cytidine 2'-phosphate; uridine 2'-phosphate; 3'-UMP; 2',3'-cyclic CMP; 2',3'-cyclic UMP.

Boundary reactions, cytoplasm, leaves the system: biomass.

Boundary reactions, extracellular, enters the system: ammonium; D-glucose; H+; iron(2+); oxygen; phosphate; potassium; sodium; sulphate; H2O; chloride; Cu2(+); Mn(2+); Zn(2+); Mg(2+); Ca(2+).

Boundary reactions, cytoplasm, closed by default: biomass.